Valine, leucine and isoleucine biosynthesis - Kluyvera cryocrescens
KEGG pathway kcy00290
Organism: Kluyvera cryocrescens (Prokaryotes > Bacteria > Enterobacteria > Kluyvera)
Genes are placed on KEGG's reference pathway by orthology. The organism may not use every step.
Class: Metabolism > Amino acid metabolism

[Valine/isoleucine biosynthesis, pyruvate => valine / 2-oxobutanoate => isoleucine (module M00019, complete in this genome)]
1) Pyruvate => (S)-2-Acetolactate. (S)-2-Acetolactate + CO2 <=> 2 Pyruvate (R00226, EC 2.2.1.6). Catalysed by acetolactate synthase I/II/III large subunit: ilvB (RIN60_00150), RIN60_03890, ilvI (RIN60_19040), ilvG (RIN60_22000); acetolactate synthase I/III small subunit: ilvN (RIN60_00155), ilvN (RIN60_19035); acetolactate synthase II small subunit: ilvM (RIN60_21995).
2) (S)-2-Acetolactate <=> 3-Hydroxy-3-methyl-2-oxobutanoic acid (R05071, EC 1.1.1.86). Catalysed by ketol-acid reductoisomerase: ilvC (RIN60_21920).
3) 3-Hydroxy-3-methyl-2-oxobutanoic acid <=> (R)-2,3-Dihydroxy-3-methylbutanoate. (R)-2,3-Dihydroxy-3-methylbutanoate + NADP+ <=> 3-Hydroxy-3-methyl-2-oxobutanoic acid + NADPH + H+ (R04440, EC 1.1.1.86). Catalysed by ketol-acid reductoisomerase: ilvC.
* Alternative to steps 2-3: (S)-2-Acetolactate => (R)-2,3-Dihydroxy-3-methylbutanoate. (R)-2,3-Dihydroxy-3-methylbutanoate + NADP+ <=> (S)-2-Acetolactate + NADPH + H+ (R04439, EC 1.1.1.86). Catalysed by ketol-acid reductoisomerase: ilvC.
4) (R)-2,3-Dihydroxy-3-methylbutanoate => 3-Methyl-2-oxobutanoic acid. (R)-2,3-Dihydroxy-3-methylbutanoate <=> 3-Methyl-2-oxobutanoic acid + H2O (R04441, EC 4.2.1.9). Catalysed by dihydroxy-acid dehydratase: ilvD (RIN60_21985).
5) 3-Methyl-2-oxobutanoic acid => L-Valine. L-Valine + 2-Oxoglutarate <=> 3-Methyl-2-oxobutanoic acid + L-Glutamate (R01214, EC 2.6.1.42). Catalysed by branched-chain amino acid aminotransferase: RIN60_21990.
6) New starting compound: 2-Oxobutanoate => (S)-2-Aceto-2-hydroxybutanoate. Pyruvate + 2-Oxobutanoate <=> (S)-2-Aceto-2-hydroxybutanoate + CO2 (R08648, EC 2.2.1.6). Catalysed by acetolactate synthase I/II/III large subunit: ilvB, RIN60_03890, ilvI, ilvG; acetolactate synthase I/III small subunit: ilvN; acetolactate synthase II small subunit: ilvM.
7) (S)-2-Aceto-2-hydroxybutanoate <=> (R)-3-Hydroxy-3-methyl-2-oxopentanoate (R05069, EC 1.1.1.86). Catalysed by ketol-acid reductoisomerase: ilvC.
8) (R)-3-Hydroxy-3-methyl-2-oxopentanoate <=> (R)-2,3-Dihydroxy-3-methylpentanoate. (R)-2,3-Dihydroxy-3-methylpentanoate + NADP+ <=> (R)-3-Hydroxy-3-methyl-2-oxopentanoate + NADPH + H+ (R05068, EC 1.1.1.86). Catalysed by ketol-acid reductoisomerase: ilvC.
9) (R)-2,3-Dihydroxy-3-methylpentanoate => (S)-3-Methyl-2-oxopentanoic acid. (R)-2,3-Dihydroxy-3-methylpentanoate <=> (S)-3-Methyl-2-oxopentanoic acid + H2O (R05070, EC 4.2.1.9). Catalysed by dihydroxy-acid dehydratase: ilvD.
10) (S)-3-Methyl-2-oxopentanoic acid => L-Isoleucine. L-Isoleucine + 2-Oxoglutarate <=> (S)-3-Methyl-2-oxopentanoic acid + L-Glutamate (R02199, EC 2.6.1.42). Catalysed by branched-chain amino acid aminotransferase: RIN60_21990.

[Leucine biosynthesis, 2-oxoisovalerate => 2-oxoisocaproate (module M00432, complete in this genome)]
1) 3-Methyl-2-oxobutanoic acid + Acetyl-CoA => alpha-Isopropylmalate. alpha-Isopropylmalate + CoA <=> Acetyl-CoA + 3-Methyl-2-oxobutanoic acid + H2O (R01213, EC 2.3.3.13). Catalysed by 2-isopropylmalate synthase: leuA (RIN60_11810), leuA (RIN60_19055).
2) alpha-Isopropylmalate <=> (2R,3S)-3-Isopropylmalate. alpha-Isopropylmalate <=> 2-Isopropylmaleate + H2O (R03968, EC 4.2.1.33). Catalysed by 3-isopropylmalate/(R)-2-methylmalate dehydratase large subunit: leuC (RIN60_19065); 3-isopropylmalate/(R)-2-methylmalate dehydratase small subunit: leuD (RIN60_19070). Then: (2R,3S)-3-Isopropylmalate <=> 2-Isopropylmaleate + H2O (R04001, EC 4.2.1.33). Catalysed by 3-isopropylmalate/(R)-2-methylmalate dehydratase large subunit: leuC; 3-isopropylmalate/(R)-2-methylmalate dehydratase small subunit: leuD.
3) (2R,3S)-3-Isopropylmalate => 4-Methyl-2-oxopentanoate. (2R,3S)-3-Isopropylmalate + NAD+ <=> (2S)-2-Isopropyl-3-oxosuccinate + NADH + H+ (R04426, EC 1.1.1.85). Catalysed by 3-isopropylmalate dehydrogenase: leuB (RIN60_19060). Then: 4-Methyl-2-oxopentanoate + CO2 <=> (2S)-2-Isopropyl-3-oxosuccinate (R01652). Non-enzymatic.

[Isoleucine biosynthesis, pyruvate => 2-oxobutanoate (module M00535, partly present)]
1) Pyruvate => (R)-2-Methylmalate. Reaction R07399. No gene is listed for this step.
2) (R)-2-Methylmalate => 2-Methylmaleate. (R)-2-Methylmalate <=> 2-Methylmaleate + H2O (R03896, EC 4.2.1.35). Catalysed by 3-isopropylmalate/(R)-2-methylmalate dehydratase large subunit: leuC; 3-isopropylmalate/(R)-2-methylmalate dehydratase small subunit: leuD.
3) 2-Methylmaleate => D-erythro-3-Methylmalate. 2-Methylmaleate + H2O <=> D-erythro-3-Methylmalate (R03898, EC 4.2.1.35). Catalysed by 3-isopropylmalate/(R)-2-methylmalate dehydratase large subunit: leuC; 3-isopropylmalate/(R)-2-methylmalate dehydratase small subunit: leuD.
4) D-erythro-3-Methylmalate => 2-Oxobutanoate. 2-Oxobutanoate + CO2 + NADH + H+ <=> D-erythro-3-Methylmalate + NAD+ (R00994, EC 1.1.1.85). Catalysed by 3-isopropylmalate dehydrogenase: leuB.

[Further reactions]
* L-Threonine => 2-Oxobutanoate. L-Threonine <=> 2-Oxobutanoate + Ammonia (R00996, EC 4.3.1.19). Catalysed by threonine dehydratase: tdcB (RIN60_03005), ilvA (RIN60_21980).
* 3-Methyl-2-oxobutanoic acid <=> L-Valine. L-Valine + Pyruvate <=> 3-Methyl-2-oxobutanoic acid + L-Alanine (R01215, EC 2.6.1.66). Catalysed by valine--pyruvate aminotransferase: avtA (RIN60_01015); alanine-synthesizing transaminase: alaA (RIN60_07220).
* L-Leucine <=> 4-Methyl-2-oxopentanoate. L-Leucine + 2-Oxoglutarate <=> 4-Methyl-2-oxopentanoate + L-Glutamate (R01090, EC 2.6.1.42). Catalysed by branched-chain amino acid aminotransferase: RIN60_21990.

[Compounds on the reference map, across all species]
Pyruvate; Acetyl-CoA; 2-Oxobutanoate; L-Leucine; 3-Methyl-2-oxobutanoic acid; L-Valine; L-Threonine; 4-Methyl-2-oxopentanoate; L-Isoleucine; (S)-3-Methyl-2-oxopentanoic acid; 2-Methylmaleate; alpha-Isopropylmalate; (R)-2-Methylmalate; 2-Isopropylmaleate; 3-Hydroxy-3-methyl-2-oxobutanoic acid; (2S)-2-Isopropyl-3-oxosuccinate; (R)-2,3-Dihydroxy-3-methylbutanoate; (2R,3S)-3-Isopropylmalate; (S)-2-Aceto-2-hydroxybutanoate; (R)-2,3-Dihydroxy-3-methylpentanoate; (S)-2-Acetolactate; D-erythro-3-Methylmalate; (R)-3-Hydroxy-3-methyl-2-oxopentanoate

[Modules complete in this genome]
* Valine/isoleucine biosynthesis, pyruvate => valine / 2-oxobutanoate => isoleucine (M00019)
* Isoleucine biosynthesis, threonine => 2-oxobutanoate => isoleucine (M00570)
* Leucine biosynthesis, 2-oxoisovalerate => 2-oxoisocaproate (M00432)

[Related pathways]
* Glycine, serine and threonine metabolism; Valine, leucine and isoleucine degradation; Pyruvate metabolism
